# Amino acid metabolism > biosynthesis

Organism: Brassica rapa
Source: MapMan bin assignment (PLAZA 5.0)

Amino acid metabolism > biosynthesis > glutamate family (56):
BraA09t37483Z, BraA04t16028Z, BraA02t07328Z, BraA01t03394Z, BraA02t08275Z, BraA09t39180Z, BraA04t16876Z, BraA05t22037Z, BraA04t18107Z, BraA01t01550Z, BraA06t27476Z, BraA09t37197Z, BraA06t25404Z, BraA03t14626Z, BraA03t10148Z, BraA08t34333Z, BraA03t10007Z, BraA06t23956Z, BraA10t44452Z, BraA01t00131Z, BraA06t26000Z, BraA02t06656Z, BraA02t05376Z, BraA03t11461Z, BraA03t15597Z,
BraA07t30932Z, BraA05t19330Z, BraA09t36495Z, BraA07t32013Z, BraA09t37970Z, BraA01t00932Z, BraA03t11251Z, BraA07t31374Z, BraA05t19914Z, BraA06t23858Z, BraA05t21430Z, BraA09t40312Z, BraA09t38986Z, BraA02t06800Z, BraA01t01766Z, BraA09t38984Z, BraA05t19815Z, BraA10t44267Z, BraA10t44732Z, BraA04t18483Z, BraA01t03725Z, BraA04t16146Z, BraA03t11603Z, BraA03t14168Z, BraA01t02947Z,
BraA01t00031Z, BraA09t40494Z, BraA07t31175Z, BraA03t15703Z, BraA05t19627Z, BraA04t18341Z

Amino acid metabolism > biosynthesis > aspartate family (98):
BraA07t28433Z BraA03t09864Z BraA03t11670Z BraA06t24264Z BraA05t23173Z BraA04t18775Z BraA06t23889Z BraA09t36878Z BraA05t19517Z BraA10t44652Z BraA06t25655Z BraSC56t46400Z BraA08t34357Z BraA07t29856Z BraA01t03222Z BraA05t21834Z BraA09t40558Z BraA06t26345Z BraA01t03528Z BraA01t00447Z BraA01t02444Z BraA09t40913Z BraA03t10182Z BraA08t33913Z BraA09t39032Z
BraA03t09790Z BraA08t35333Z BraA02t06142Z BraA01t02371Z BraA10t44906Z BraA10t43217Z BraA01t01111Z BraA09t40447Z BraA06t23888Z BraA06t27154Z BraA01t00780Z BraA01t03527Z BraA06t25113Z BraA09t37664Z BraA06t27129Z BraA03t09875Z BraA04t17966Z BraA08t35103Z BraA09t36767Z BraA10t44905Z BraA01t02210Z BraA04t18844Z BraA08t33620Z BraA09t40737Z BraA03t10350Z
BraA03t13629Z BraA06t23545Z BraA08t35332Z BraA06t24893Z BraA06t26114Z BraA10t43984Z BraA05t21485Z BraA07t30066Z BraA08t32368Z BraA09t40124Z BraA07t28596Z BraA03t11055Z BraA03t12518Z BraA04t15736Z BraA02t06399Z BraA07t28164Z BraA02t06347Z BraA10t44555Z BraA04t15975Z BraA03t13329Z BraA03t12438Z BraA02t05417Z BraA10t44639Z BraA02t05156Z BraA05t22160Z
BraA02t05317Z BraA05t20310Z BraA05t19319Z BraA04t15856Z BraA09t37096Z BraA04t16056Z BraA02t06868Z BraA02t06062Z BraA04t17967Z BraA01t03855Z BraA03t09971Z BraA10t44420Z BraA05t19821Z BraA09t36682Z BraA04t17964Z BraA03t13292Z BraA06t23583Z BraA10t44217Z BraA09t41864Z BraA08t32369Z BraA08t33702Z BraA02t07840Z BraA09t39195Z

Amino acid metabolism > biosynthesis > pyruvate family (42):
- BraA07t32014Z
- BraA09t41364Z
- BraA07t28596Z
- BraA04t17964Z
- BraA05t19344Z
- BraA06t23888Z
- BraA02t07337Z
- BraA08t35027Z
- BraA06t24893Z
- BraA02t07340Z
- BraA01t02444Z
- BraA03t11610Z
- BraA05t19345Z
- BraA01t02371Z
- BraA09t41864Z
- BraA02t07338Z
- BraA06t24478Z
- BraA06t23889Z
- BraA08t35332Z
- BraA07t30066Z
- BraA04t17966Z
- BraA03t11055Z
- BraA02t05207Z
- BraA02t05317Z
- BraA05t21834Z
- BraA04t17967Z
- BraA06t23545Z
- BraA05t19319Z
- BraA04t15975Z
- BraA04t16563Z
- BraA08t32699Z
- BraA02t06399Z
- BraA08t32368Z
- BraA06t27129Z
- BraA06t24580Z
- BraA08t32369Z
- BraA05t20310Z
- BraA09t40558Z
- BraA01t03222Z
- BraA03t13292Z
- BraA09t41419Z
- BraA08t35333Z

Amino acid metabolism > biosynthesis > serine family (25):
- BraA01t00413Z
- BraA01t02179Z
- BraA03t10632Z
- BraA03t13277Z
- BraA03t15350Z
- BraA04t18764Z
- BraA05t19384Z
- BraA05t20622Z
- BraA05t22443Z
- BraA06t24599Z
- BraA06t26309Z
- BraA06t26310Z
- BraA08t32072Z
- BraA08t32666Z
- BraA08t32814Z
- BraA08t33145Z
- BraA08t33663Z
- BraA08t34133Z
- BraA08t34796Z
- BraA08t34961Z
- BraA08t35007Z
- BraA09t36786Z
- BraA09t39750Z
- BraA10t43501Z
- BraSC56t46392Z

Amino acid metabolism > biosynthesis > shikimate family (47):
BraA01t00050Z, BraA01t00087Z, BraA01t00458Z, BraA01t04444Z, BraA02t04856Z, BraA02t05057Z, BraA02t05423Z, BraA02t05670Z, BraA03t09603Z, BraA03t11667Z, BraA03t11716Z, BraA03t11830Z, BraA03t12642Z, BraA03t12716Z, BraA03t13559Z, BraA03t14773Z, BraA04t17289Z, BraA04t17309Z, BraA04t17685Z, BraA04t18834Z, BraA05t19503Z, BraA05t20991Z, BraA05t22788Z, BraA05t22888Z, BraA06t24032Z,
BraA06t25625Z, BraA06t26847Z, BraA06t26921Z, BraA06t27090Z, BraA07t30791Z, BraA07t31155Z, BraA07t31868Z, BraA08t32466Z, BraA08t34625Z, BraA08t34783Z, BraA08t35242Z, BraA09t35853Z, BraA09t36037Z, BraA09t36659Z, BraA09t39404Z, BraA09t39717Z, BraA09t40215Z, BraA09t41497Z, BraA10t43309Z, BraA10t43905Z, BraA10t44214Z, BraA10t45103Z

Identifier: 4.1
Parent bin: Amino acid metabolism
Child terms with annotated genes: Amino acid metabolism > biosynthesis > glutamate family (56); Amino acid metabolism > biosynthesis > aspartate family (98); Amino acid metabolism > biosynthesis > pyruvate family (42); Amino acid metabolism > biosynthesis > serine family (25); Amino acid metabolism > biosynthesis > shikimate family (47)
